Organism: Rhodohalobacter mucosus. Proteins placed by automatic annotation (unreviewed entries).

Other members. Genes: DDZ15_03715 (A0A316TRX7)

Pathway: chlorophyll biosynthesis (porphyrin-containing compound metabolism) in Rhodohalobacter mucosus.
